UMP biosynthesis via salvage pathway in Lentilactobacillus kisonensis DSM 19906 = JCM 15041

Class: Pyrimidine metabolism. Proteins placed by automatic annotation (unreviewed entries).

Sub-pathway: UMP from uracil
Step 1 of 1: uracil phosphoribosyltransferase (EC 2.4.2.9). Genes: upp (FC98_GL000610, A0A0R1NMC4)
  UMP + diphosphate = 5-phospho-alpha-D-ribose 1-diphosphate + uracil [RHEA:13017]

Sub-pathway: UMP from uridine
Step 1 of 1: uridine/cytidine kinase (EC 2.7.1.48). Genes: udk (FC98_GL000227, A0A0R1NUL7)
  uridine + ATP = UMP + ADP + H(+) [RHEA:16825]
  cytidine + ATP = CMP + ADP + H(+) [RHEA:24674]
